Purine metabolism - Heyndrickxia coagulans 2-6
KEGG pathway bck00230
Organism: Heyndrickxia coagulans 2-6 (Prokaryotes > Bacteria > Bacilli > Heyndrickxia)
Projected from a reference pathway through KEGG orthologs, so not all of it need apply to this organism.
Class: Metabolism > Nucleotide metabolism

## De novo purine biosynthesis, PRPP + glutamine => IMP (module M00048, complete in this genome)
Step 1: 5-Phospho-alpha-D-ribose 1-diphosphate + L-Glutamine => 5-Phosphoribosylamine. 5-Phosphoribosylamine + Diphosphate + L-Glutamate <=> L-Glutamine + 5-Phospho-alpha-D-ribose 1-diphosphate + H2O (R01072, EC 2.4.2.14). Catalysed by amidophosphoribosyltransferase: purF (BCO26_2660).
Step 2: 5-Phosphoribosylamine => 5'-Phosphoribosylglycinamide. ATP + 5-Phosphoribosylamine + Glycine <=> ADP + Orthophosphate + 5'-Phosphoribosylglycinamide (R04144, EC 6.3.4.13). Catalysed by phosphoribosylamine---glycine ligase: BCO26_2656.
Step 3: 5'-Phosphoribosylglycinamide => 5'-Phosphoribosyl-N-formylglycinamide. 10-Formyltetrahydrofolate + 5'-Phosphoribosylglycinamide <=> Tetrahydrofolate + 5'-Phosphoribosyl-N-formylglycinamide (R04325, EC 2.1.2.2). Catalysed by phosphoribosylglycinamide formyltransferase 1: BCO26_2658.
Step 4: 5'-Phosphoribosyl-N-formylglycinamide => 2-(Formamido)-N1-(5'-phosphoribosyl)acetamidine. ATP + 5'-Phosphoribosyl-N-formylglycinamide + L-Glutamine + H2O <=> ADP + Orthophosphate + 2-(Formamido)-N1-(5'-phosphoribosyl)acetamidine + L-Glutamate (R04463, EC 6.3.5.3). Catalysed by phosphoribosylformylglycinamidine synthase subunit PurS: BCO26_2663; phosphoribosylformylglycinamidine synthase subunit PurQ / glutaminase: BCO26_2662; phosphoribosylformylglycinamidine synthase subunit PurL: BCO26_2661.
Step 5: 2-(Formamido)-N1-(5'-phosphoribosyl)acetamidine => Aminoimidazole ribotide. ATP + 2-(Formamido)-N1-(5'-phosphoribosyl)acetamidine <=> ADP + Orthophosphate + Aminoimidazole ribotide (R04208, EC 6.3.3.1). Catalysed by phosphoribosylformylglycinamidine cyclo-ligase: purM (BCO26_2659).
Step 6: Aminoimidazole ribotide => 5-Carboxyamino-1-(5-phospho-D-ribosyl)imidazole. ATP + Aminoimidazole ribotide + HCO3- <=> ADP + Orthophosphate + 5-Carboxyamino-1-(5-phospho-D-ribosyl)imidazole (R07404, EC 6.3.4.18). Catalysed by 5-(carboxyamino)imidazole ribonucleotide synthase: BCO26_2666.
Step 7: 5-Carboxyamino-1-(5-phospho-D-ribosyl)imidazole <=> 1-(5-Phospho-D-ribosyl)-5-amino-4-imidazolecarboxylate (R07405, EC 5.4.99.18). Catalysed by 5-(carboxyamino)imidazole ribonucleotide mutase: purE (BCO26_2667).
Step 8: 1-(5-Phospho-D-ribosyl)-5-amino-4-imidazolecarboxylate <=> 1-(5'-Phosphoribosyl)-5-amino-4-(N-succinocarboxamide)-imidazole. ATP + 1-(5-Phospho-D-ribosyl)-5-amino-4-imidazolecarboxylate + L-Aspartate <=> ADP + Orthophosphate + 1-(5'-Phosphoribosyl)-5-amino-4-(N-succinocarboxamide)-imidazole (R04591, EC 6.3.2.6). Catalysed by phosphoribosylaminoimidazole-succinocarboxamide synthase: BCO26_2664.
Step 9: 1-(5'-Phosphoribosyl)-5-amino-4-(N-succinocarboxamide)-imidazole <=> 1-(5'-Phosphoribosyl)-5-amino-4-imidazolecarboxamide. 1-(5'-Phosphoribosyl)-5-amino-4-(N-succinocarboxamide)-imidazole <=> Fumarate + 1-(5'-Phosphoribosyl)-5-amino-4-imidazolecarboxamide (R04559, EC 4.3.2.2). Catalysed by adenylosuccinate lyase: BCO26_2665.
Step 10: 1-(5'-Phosphoribosyl)-5-amino-4-imidazolecarboxamide => 1-(5'-Phosphoribosyl)-5-formamido-4-imidazolecarboxamide. 10-Formyltetrahydrofolate + 1-(5'-Phosphoribosyl)-5-amino-4-imidazolecarboxamide <=> Tetrahydrofolate + 1-(5'-Phosphoribosyl)-5-formamido-4-imidazolecarboxamide (R04560, EC 2.1.2.3). Catalysed by phosphoribosylaminoimidazolecarboxamide formyltransferase / IMP cyclohydrolase: BCO26_2657.
Step 11: 1-(5'-Phosphoribosyl)-5-formamido-4-imidazolecarboxamide <=> IMP. IMP + H2O <=> 1-(5'-Phosphoribosyl)-5-formamido-4-imidazolecarboxamide (R01127, EC 3.5.4.10). Catalysed by phosphoribosylaminoimidazolecarboxamide formyltransferase / IMP cyclohydrolase: BCO26_2657.

## Guanine ribonucleotide biosynthesis, IMP => GDP,GTP (module M00050, complete in this genome)
Step 1: IMP => Xanthosine 5'-phosphate. IMP + NAD+ + H2O <=> Xanthosine 5'-phosphate + NADH + H+ (R01130, EC 1.1.1.205). Catalysed by IMP dehydrogenase: guaB (BCO26_0069).
Step 2: Xanthosine 5'-phosphate => GMP. ATP + Xanthosine 5'-phosphate + Ammonia <=> AMP + Diphosphate + GMP (R01230, EC 6.3.5.2). Catalysed by GMP synthase (glutamine-hydrolysing): guaA (BCO26_2716). Alternatively: ATP + Xanthosine 5'-phosphate + L-Glutamine + H2O <=> AMP + Diphosphate + GMP + L-Glutamate (R01231, EC 6.3.5.2). Catalysed by GMP synthase (glutamine-hydrolysing): guaA.
Step 3: GMP <=> GDP. ATP + GMP <=> ADP + GDP (R00332, EC 2.7.4.8). Catalysed by guanylate kinase: BCO26_1076.
Step 4: GDP <=> GTP. ATP + GDP <=> ADP + GTP (R00330, EC 2.7.4.6). Catalysed by nucleoside-diphosphate kinase: BCO26_1556.

## Adenine ribonucleotide biosynthesis, IMP => ADP,ATP (module M00049, complete in this genome)
Step 1: IMP => N6-(1,2-Dicarboxyethyl)-AMP. GTP + IMP + L-Aspartate <=> GDP + Orthophosphate + N6-(1,2-Dicarboxyethyl)-AMP (R01135, EC 6.3.4.4). Catalysed by adenylosuccinate synthase: purA (BCO26_2949).
Step 2: N6-(1,2-Dicarboxyethyl)-AMP => AMP. N6-(1,2-Dicarboxyethyl)-AMP <=> Fumarate + AMP (R01083, EC 4.3.2.2). Catalysed by adenylosuccinate lyase: BCO26_2665.
Step 3: AMP <=> ADP. ATP + AMP <=> 2 ADP (R00127, EC 2.7.4.3). Catalysed by adenylate kinase: BCO26_0139.
Step 4: ADP <=> ATP. ATP + NDP <=> ADP + Nucleoside triphosphate (R00331, EC 2.7.4.6). Catalysed by nucleoside-diphosphate kinase: BCO26_1556.

## Deoxyribonucleotide biosynthesis, ADP/GDP/CDP/UDP => dATP/dGTP/dCTP/dUTP (module M00053, complete in this genome)
Step 1: ADP => dADP. dADP + Thioredoxin disulfide + H2O <=> Thioredoxin + ADP (R02017, EC 1.17.4.1). Catalysed by ribonucleoside-diphosphate reductase alpha chain: BCO26_0219, BCO26_1679; ribonucleoside-diphosphate reductase beta chain: nrdF (BCO26_0221).
Step 2: dADP <=> dATP. ATP + dADP <=> ADP + dATP (R01137, EC 2.7.4.6). Catalysed by nucleoside-diphosphate kinase: BCO26_1556.
Step 3: New starting compound: GDP => dGDP. dGDP + Thioredoxin disulfide + H2O <=> GDP + Thioredoxin (R02019, EC 1.17.4.1). Catalysed by ribonucleoside-diphosphate reductase alpha chain: BCO26_0219, BCO26_1679; ribonucleoside-diphosphate reductase beta chain: nrdF.
Step 4: dGDP <=> dGTP. ATP + dGDP <=> ADP + dGTP (R01857, EC 2.7.4.6). Catalysed by nucleoside-diphosphate kinase: BCO26_1556.
Step 5: New starting compound: CDP => dCDP. dCDP + Thioredoxin disulfide + H2O <=> Thioredoxin + CDP (R02024, EC 1.17.4.1). Catalysed by ribonucleoside-diphosphate reductase alpha chain: BCO26_0219, BCO26_1679; ribonucleoside-diphosphate reductase beta chain: nrdF.
Step 6: dCDP => dCTP. ATP + dCDP <=> ADP + dCTP (R02326, EC 2.7.4.6). Catalysed by nucleoside-diphosphate kinase: BCO26_1556.
Step 7: New starting compound: UDP => dUDP. dUDP + Thioredoxin disulfide + H2O <=> Thioredoxin + UDP (R02018, EC 1.17.4.1). Catalysed by ribonucleoside-diphosphate reductase alpha chain: BCO26_0219, BCO26_1679; ribonucleoside-diphosphate reductase beta chain: nrdF.
Step 8: dUDP => dUTP. ATP + dUDP <=> ADP + dUTP (R02331, EC 2.7.4.6). Catalysed by nucleoside-diphosphate kinase: BCO26_1556.

## Further reactions
  Adenosine => Inosine. Adenosine + H2O <=> Inosine + Ammonia (R01560, EC 3.5.4.4). Catalysed by purine-nucleoside/S-methyl-5'-thioadenosine phosphorylase / adenosine deaminase: ylmD (BCO26_1032).
  Inosine <=> Hypoxanthine. Inosine + Orthophosphate <=> Hypoxanthine + alpha-D-Ribose 1-phosphate (R01863, EC 2.4.2.1). Catalysed by purine-nucleoside phosphorylase: deoD (BCO26_2600); purine-nucleoside/S-methyl-5'-thioadenosine phosphorylase / adenosine deaminase: ylmD.
  Guanosine <=> Guanine. Guanosine + Orthophosphate <=> Guanine + alpha-D-Ribose 1-phosphate (R02147, EC 2.4.2.1). Catalysed by purine-nucleoside phosphorylase: deoD; purine-nucleoside/S-methyl-5'-thioadenosine phosphorylase / adenosine deaminase: ylmD.
  D-Ribose 5-phosphate => 5-Phospho-alpha-D-ribose 1-diphosphate. ATP + D-Ribose 5-phosphate <=> AMP + 5-Phospho-alpha-D-ribose 1-diphosphate (R01049, EC 2.7.6.1). Catalysed by ribose-phosphate pyrophosphokinase: BCO26_0037.
  1-(5'-Phosphoribosyl)-5-amino-4-imidazolecarboxamide <=> 5-Amino-4-imidazolecarboxyamide. 1-(5'-Phosphoribosyl)-5-amino-4-imidazolecarboxamide + Diphosphate <=> 5-Amino-4-imidazolecarboxyamide + 5-Phospho-alpha-D-ribose 1-diphosphate (R04378, EC 2.4.2.7). Catalysed by adenine phosphoribosyltransferase: BCO26_1828.
  Adenine => Hypoxanthine. Adenine + H2O <=> Hypoxanthine + Ammonia (R01244, EC 3.5.4.2). Catalysed by adenine deaminase: BCO26_2654.
  Hypoxanthine => IMP. IMP + Diphosphate <=> Hypoxanthine + 5-Phospho-alpha-D-ribose 1-diphosphate (R01132, EC 2.4.2.8). Catalysed by hypoxanthine phosphoribosyltransferase: hprT (BCO26_0057).
  Adenine <=> Deoxyadenosine. Deoxyadenosine + Orthophosphate <=> Adenine + 2-Deoxy-D-ribose 1-phosphate (R02557, EC 2.4.2.1). Catalysed by purine-nucleoside phosphorylase: deoD.
  Deoxyadenosine => dAMP. ATP + Deoxyadenosine <=> ADP + dAMP (R02089, EC 2.7.1.76). Catalysed by deoxyadenosine/deoxycytidine kinase: BCO26_0075.
  dAMP <=> dADP. ATP + dAMP <=> ADP + dADP (R01547, EC 2.7.4.3). Catalysed by adenylate kinase: BCO26_0139.
  Deoxyinosine <=> Hypoxanthine. Deoxyinosine + Orthophosphate <=> Hypoxanthine + 2-Deoxy-D-ribose 1-phosphate (R02748, EC 2.4.2.1). Catalysed by purine-nucleoside phosphorylase: deoD.
  AMP <=> Adenine. AMP + Diphosphate <=> Adenine + 5-Phospho-alpha-D-ribose 1-diphosphate (R00190, EC 2.4.2.7). Catalysed by adenine phosphoribosyltransferase: BCO26_1828.
  Adenosine <=> Adenine. Adenosine + Orthophosphate <=> Adenine + alpha-D-Ribose 1-phosphate (R01561, EC 2.4.2.1). Catalysed by purine-nucleoside phosphorylase: deoD; purine-nucleoside/S-methyl-5'-thioadenosine phosphorylase / adenosine deaminase: ylmD.
  Xanthine => Xanthosine 5'-phosphate. Xanthosine 5'-phosphate + Diphosphate <=> Xanthine + 5-Phospho-alpha-D-ribose 1-diphosphate (R02142, EC 2.4.2.22, 2.4.2.8). Catalysed by hypoxanthine phosphoribosyltransferase: hprT; xanthine phosphoribosyltransferase: BCO26_1507.
  Xanthosine <=> Xanthine. Xanthosine + Orthophosphate <=> Xanthine + alpha-D-Ribose 1-phosphate (R02297, EC 2.4.2.1). Catalysed by purine-nucleoside phosphorylase: deoD.
  Urea => HCO3- + Ammonia. Urea + 2 H2O <=> HCO3- + 2 Ammonia (R13420, EC 3.5.1.5). Catalysed by urease subunit alpha: BCO26_2491; urease subunit beta: BCO26_2492; urease subunit gamma: BCO26_2493.
  Oxamate => Oxalate + Ammonia. Oxamate + H2O <=> Oxalate + Ammonia (R11617, EC 3.5.1.126). Catalysed by oxamate amidohydrolase: ywrD (BCO26_0887).
  P1,P4-Bis(5'-adenosyl)tetraphosphate => ADP. P1,P4-Bis(5'-adenosyl)tetraphosphate + H2O <=> 2 ADP (R00125, EC 3.6.1.41). Catalysed by bis(5'-nucleosyl)-tetraphosphatase (symmetrical): BCO26_1761.
  ATP => dATP. ATP + Formate <=> dATP + CO2 + H2O (R11634, EC 1.1.98.6). Catalysed by ribonucleoside-triphosphate reductase (formate): BCO26_2560.
  GMP => IMP. IMP + Ammonia + NADP+ <=> GMP + NADPH + H+ (R01134, EC 1.7.1.7). Catalysed by GMP reductase: BCO26_2592.
  Guanine => GMP. GMP + Diphosphate <=> Guanine + 5-Phospho-alpha-D-ribose 1-diphosphate (R01229, EC 2.4.2.22, 2.4.2.8). Catalysed by hypoxanthine phosphoribosyltransferase: hprT; xanthine phosphoribosyltransferase: BCO26_1507.
  dGTP => dGMP. dGTP + H2O <=> dGMP + Diphosphate (R01855, EC 3.6.1.-). Catalysed by XTP/dITP diphosphohydrolase: BCO26_1898.
  Deoxyguanosine <=> dGMP. ATP + Deoxyguanosine <=> ADP + dGMP (R01967, EC 2.7.1.113). Catalysed by deoxyguanosine kinase: BCO26_0076.
  dGMP <=> dGDP. ATP + dGMP <=> ADP + dGDP (R02090, EC 2.7.4.8). Catalysed by guanylate kinase: BCO26_1076.
  N6-Succino-2-amino-2'-deoxyadenylate => dZMP. N6-Succino-2-amino-2'-deoxyadenylate <=> dZMP + Fumarate (R12851, EC 4.3.2.2). Catalysed by adenylosuccinate lyase: BCO26_2665.
  dZMP => dZDP. dZMP + ATP <=> dZDP + ADP (R12852, EC 2.7.4.8). Catalysed by guanylate kinase: BCO26_1076.
  dZDP => dZTP. dZDP + ATP <=> dZTP + ADP (R12853, EC 2.7.4.6). Catalysed by nucleoside-diphosphate kinase: BCO26_1556.
  Deoxyguanosine <=> Guanine. Deoxyguanosine + Orthophosphate <=> Guanine + 2-Deoxy-D-ribose 1-phosphate (R01969, EC 2.4.2.1). Catalysed by purine-nucleoside phosphorylase: deoD.
  GTP => Guanosine 3'-diphosphate 5'-triphosphate. ATP + GTP <=> AMP + Guanosine 3'-diphosphate 5'-triphosphate (R00429, EC 2.7.6.5). Catalysed by GTP diphosphokinase / guanosine-3',5'-bis(diphosphate) 3'-diphosphatase: relA (BCO26_1826); GTP pyrophosphokinase: BCO26_0842, BCO26_2480.
  Guanosine 3',5'-bis(diphosphate) <=> GDP. Guanosine 3',5'-bis(diphosphate) + H2O <=> GDP + Diphosphate (R00336, EC 3.1.7.2). Catalysed by GTP diphosphokinase / guanosine-3',5'-bis(diphosphate) 3'-diphosphatase: relA.
  GTP => dGTP. GTP + Formate <=> dGTP + CO2 + H2O (R11633, EC 1.1.98.6). Catalysed by ribonucleoside-triphosphate reductase (formate): BCO26_2560.
  IDP <=> ITP. ATP + IDP <=> ADP + ITP (R00722, EC 2.7.4.6). Catalysed by nucleoside-diphosphate kinase: BCO26_1556.
  ITP => IMP. ITP + H2O <=> IMP + Diphosphate (R00720, EC 3.6.1.66). Catalysed by XTP/dITP diphosphohydrolase: BCO26_1898.
  ADP-ribose => D-Ribose 5-phosphate. ADP-ribose + H2O <=> AMP + D-Ribose 5-phosphate (R01054, EC 3.6.1.13, 3.6.1.-). Catalysed by ADP-ribose diphosphatase: nudF (BCO26_1616).
  alpha-D-Ribose 1-phosphate <=> D-Ribose 5-phosphate (R01057, EC 5.4.2.2, 5.4.2.7). Catalysed by phosphoglucomutase: BCO26_0507; phosphopentomutase: BCO26_2597.
  XTP => Xanthosine 5'-phosphate. XTP + H2O <=> Xanthosine 5'-phosphate + Diphosphate (R02720, EC 3.6.1.66). Catalysed by XTP/dITP diphosphohydrolase: BCO26_1898.
  dIDP <=> dITP. ATP + dIDP <=> ADP + dITP (R03530, EC 2.7.4.6). Catalysed by nucleoside-diphosphate kinase: BCO26_1556.
  dITP => 2'-Deoxyinosine 5'-phosphate. dITP + H2O <=> 2'-Deoxyinosine 5'-phosphate + Diphosphate (R03531, EC 3.6.1.66). Catalysed by XTP/dITP diphosphohydrolase: BCO26_1898.
  2',3'-Cyclic AMP => 3'-AMP. 2',3'-Cyclic AMP + H2O <=> 3'-AMP (R03537, EC 3.1.4.16). Catalysed by 2',3'-cyclic-nucleotide 2'-phosphodiesterase / 3'-nucleotidase: BCO26_0469, cpdB (BCO26_2444); 2',3'-cyclic-nucleotide 2'-phosphodiesterase: BCO26_1213.
  3'-AMP => Adenosine. 3'-AMP + H2O <=> Adenosine + Orthophosphate (R01562, EC 3.1.3.6). Catalysed by 2',3'-cyclic-nucleotide 2'-phosphodiesterase / 3'-nucleotidase: BCO26_0469, cpdB.
  2',3'-Cyclic GMP => Guanosine 3'-phosphate. 2',3'-Cyclic GMP + H2O <=> Guanosine 3'-phosphate (R05135, EC 3.1.4.16). Catalysed by 2',3'-cyclic-nucleotide 2'-phosphodiesterase / 3'-nucleotidase: BCO26_0469, cpdB; 2',3'-cyclic-nucleotide 2'-phosphodiesterase: BCO26_1213.
  Guanosine 3'-phosphate => Guanosine. Guanosine 3'-phosphate + H2O <=> Guanosine + Orthophosphate (R02148, EC 3.1.3.6). Catalysed by 2',3'-cyclic-nucleotide 2'-phosphodiesterase / 3'-nucleotidase: BCO26_0469, cpdB.
  Sulfate => Adenylyl sulfate. ATP + Sulfate <=> Diphosphate + Adenylyl sulfate (R00529, EC 2.7.7.4). Catalysed by sulfate adenylyltransferase: BCO26_0152.
  Adenylyl sulfate => 3'-Phosphoadenylyl sulfate. ATP + Adenylyl sulfate <=> ADP + 3'-Phosphoadenylyl sulfate (R00509, EC 2.7.1.25). Catalysed by adenylylsulfate kinase: cysC (BCO26_0153).

## Compounds on the reference map, across all species
ATP; ADP; CO2; Ammonia; AMP; GDP; Glycine; DNA; GTP; RNA; Glyoxylate; 3'-Phosphoadenylyl sulfate; Adenosine 3',5'-bisphosphate; Sulfate; L-Glutamine; ITP; Urea; IDP; D-Ribose 5-phosphate; 5-Phospho-alpha-D-ribose 1-diphosphate; IMP; dATP; GMP; Adenine; Carbamoyl phosphate; dADP; Oxalate; Adenosine; Adenylyl sulfate; Guanine; Hypoxanthine; dGTP; HCO3-; Inosine; ADP-ribose; Deoxyguanosine; dAMP; dGDP; dGMP; Urate; Xanthine; Guanosine; Allantoate; Deoxyadenosine; 3',5'-Cyclic AMP; (S)-Ureidoglycolate; alpha-D-Ribose 1-phosphate; Xanthosine 5'-phosphate; XTP; Oxalureate; 3',5'-Cyclic GMP; Guanosine 3',5'-bis(diphosphate); P1,P4-Bis(5'-adenosyl)tetraphosphate; P1,P4-Bis(5'-guanosyl) tetraphosphate; dIDP; dITP; 3'-AMP; Oxamate; Xanthosine; (S)-Ureidoglycine; (R)(-)-Allantoin; (S)-Allantoin; 2',3'-Cyclic AMP; N-Formiminoglycine; 5-Phosphoribosylamine; Aminoimidazole ribotide; Adenosine tetraphosphate; Inosine 5'-tetraphosphate; N6-(1,2-Dicarboxyethyl)-AMP; 5'-Phosphoribosylglycinamide; 5-Amino-4-imidazolecarboxyamide; 5'-Phosphoribosyl-N-formylglycinamide; P1,P4-Bis(5'-xanthosyl) tetraphosphate; Guanosine 3'-diphosphate 5'-triphosphate; 2-(Formamido)-N1-(5'-phosphoribosyl)acetamidine; 1-(5'-Phosphoribosyl)-5-amino-4-imidazolecarboxamide; 1-(5'-Phosphoribosyl)-5-formamido-4-imidazolecarboxamide; 1-(5-Phospho-D-ribosyl)-5-amino-4-imidazolecarboxylate; 1-(5'-Phosphoribosyl)-5-amino-4-(N-succinocarboxamide)-imidazole; 5-Aminoimidazole; Deoxyinosine; Urate-3-ribonucleoside; 5-Ureido-4-imidazole carboxylate; 5-Amino-4-imidazole carboxylate; Acetyl adenylate; Guanosine 3'-phosphate; 2',3'-Cyclic GMP; Imidazolone; 2'-Deoxyinosine 5'-phosphate; P1,P3-Bis(5'-adenosyl) triphosphate; 5'-Benzoylphosphoadenosine; 5'-Butyrylphosphoinosine; 5-Hydroxyisourate; 5-Hydroxy-2-oxo-4-ureido-2,5-dihydro-1H-imidazole-5-carboxylate; 5-Carboxyamino-1-(5-phospho-D-ribosyl)imidazole; N6-Succino-2-amino-2'-deoxyadenylate; dZMP; dZDP; dZTP; 8-Hydroxyadenine; 2,8-Dihydroxyadenine

## Modules complete in this genome
  De novo purine biosynthesis, PRPP + glutamine => IMP (M00048)
  Adenine ribonucleotide biosynthesis, IMP => ADP,ATP (M00049)
  Guanine ribonucleotide biosynthesis, IMP => GDP,GTP (M00050)
  Deoxyribonucleotide biosynthesis, ADP/GDP/CDP/UDP => dATP/dGTP/dCTP/dUTP (M00053)
  PRPP biosynthesis, ribose-5P => PRPP (M00005)

## Related pathways
  Pentose phosphate pathway; Arginine biosynthesis; Alanine, aspartate and glutamate metabolism; Glycine, serine and threonine metabolism; Histidine metabolism; Glyoxylate and dicarboxylate metabolism; Thiamine metabolism; Riboflavin metabolism; Folate biosynthesis
